UTP and CTP dephosphorylation II

Organism: Ricinus communis
Source: CastorbeanCyc enzyme list, placed on PMN pathways by enzyme name (computationally predicted pathway/genome database)

Identifier: PWY-7177
Synonyms: pyrimidine nucleotides dephosphorylation
Pathway class: UTP and CTP Dephosphorylation
Evidence in the reference record: computational

Summary (from the reference record of this pathway):
The key enzyme of this pathway is apyrase (EC 3.6.1.5, apyrase). Apyrases are active against both di- and triphosphate nucleotides (NDPs and NTPs) and hydrolyze NTPs to nucleotide monophosphates (NMPs) in two distinct successive phosphate-releasing steps, with NDPs as intermediates. They are widely distributed in eukaryotic cells from yeast [PMID 10409709] to mammals [PMID 9556635], but similar enzymes have also been reported in bacteria [PMID 15576788]. They differ from ATPases, which specifically hydrolyze ATP, by hydrolyzing both ATP and ADP (although the relative rates of ATP and ADP hydrolysis differ depending on the species) [PMID 8611638]. Apyrases can be divided into ecto-apyrases, in which the catalytic domain is outside the cell [PMID 7721538], and endo-apyrases, with the catalytic site inside the cell [PMID 8611638]. Ecto-apyrases participate in neurotransmission, blood platelet aggregation, and pressure regulation. Endo-apyrases are involved in protein glycosylation and sugar level control and in regulation of membrane integrity. Apyrases are well studied in lower [PMID 8703025, 10409709, 12686557] and higher eukaryotes [PMID 9364474, 11985621, 15122917, 16752921], and less so in plants [PMID 8579614, 17434987]. They appear to be absent from bacteria and archaea. Apyrases are involved in many functions, and the pathway may be utilized in different capacities depending on specific cases. One case that has been studied involves protein and lipid glycosylation within the Golgi apparatus. NDP-sugars are synthesized in the cytosol and translocated into the Golgi lumen via specific membrane carriers. After transfer of sugar residues to proteins and lipids by galactosyltransferases, the resulting NDPs is likely hydrolyzed by the apyrases to NMPs. In this way, the NDPs, which are highly inhibitory to galactosyltransferases, do not accumulate in the lumen of the Golgi apparatus. The NMPs then exit the Golgi lumen by exchange with new cytosolic NDP-sugars via an anti-porter [PMID 9204706, 10409709].

Reactions in order:
1. ATP + UTP + L-glutamine + H2O => 2 H+ + ADP + phosphate + CTP + L-glutamate (EC 6.3.4.2; CTPSYN-RXN)
   enzyme: CTP synthetase, encoded by 30076.T000252, 30160.T000008, 30162.T000002
2. 2 H2O + CTP => 2 H+ + 2 phosphate + CMP (EC 3.6.1.5; RXN-12200)
   no enzyme is linked to this step in the database
3. 2 H2O + UTP => 2 H+ + 2 phosphate + UMP (EC 3.6.1.5; RXN-12199)
   no enzyme is linked to this step in the database

Genes (3): 30076.T000252, 30160.T000008, 30162.T000002
